# Protein modification > phosphorylation > protein serine/threonine phosphatase superfamily > PPP Fe-Zn-dependent phosphatase families

Organism: Cardamine hirsuta
Source: MapMan bin assignment (PLAZA 5.0)

Protein modification > phosphorylation > protein serine/threonine phosphatase superfamily > PPP Fe-Zn-dependent phosphatase families > PP1-class phosphatase (8):
- CARHR046910
- CARHR080010
- CARHR122680
- CARHR134740
- CARHR155400
- CARHR180230
- CARHR255340
- CARHR285380

Protein modification > phosphorylation > protein serine/threonine phosphatase superfamily > PPP Fe-Zn-dependent phosphatase families > PP2A-class  phosphatase complexes (25):
- CARHR013700
- CARHR187890
- CARHR018330
- CARHR146710
- CARHR013810
- CARHR209860
- CARHR137570
- CARHR185360
- CARHR147010
- CARHR024780
- CARHR179190
- CARHR055560
- CARHR147020
- CARHR041850
- CARHR185390
- CARHR097170
- CARHR164910
- CARHR185380
- CARHR010580
- CARHR222150
- CARHR063060
- CARHR084390
- CARHR025970
- CARHR194440
- CARHR168900

Protein modification > phosphorylation > protein serine/threonine phosphatase superfamily > PPP Fe-Zn-dependent phosphatase families > PP4-class phosphatase complex (4):
- CARHR081270
- CARHR182140
- CARHR196110
- CARHR234340

Protein modification > phosphorylation > protein serine/threonine phosphatase superfamily > PPP Fe-Zn-dependent phosphatase families > PP5-class phosphatase (1):
- CARHR137890

Protein modification > phosphorylation > protein serine/threonine phosphatase superfamily > PPP Fe-Zn-dependent phosphatase families > PP6-class phosphatase (2):
- CARHR040390
- CARHR095510

Protein modification > phosphorylation > protein serine/threonine phosphatase superfamily > PPP Fe-Zn-dependent phosphatase families > PP7-class phosphatase (3):
CARHR037760, CARHR277770, CARHR202390

Protein modification > phosphorylation > protein serine/threonine phosphatase superfamily > PPP Fe-Zn-dependent phosphatase families > PPKL-class phosphatase (BSU/BSL) (3):
- CARHR251500
- CARHR119710
- CARHR008300

Protein modification > phosphorylation > protein serine/threonine phosphatase superfamily > PPP Fe-Zn-dependent phosphatase families > Shewanella-like phosphatase (SLP) (2):
CARHR019100, CARHR006700

Identifier: 18.4.25.1
Parent bin: Protein modification > phosphorylation > protein serine/threonine phosphatase superfamily
Child terms with annotated genes: Protein modification > phosphorylation > protein serine/threonine phosphatase superfamily > PPP Fe-Zn-dependent phosphatase families > PP1-class phosphatase (8); Protein modification > phosphorylation > protein serine/threonine phosphatase superfamily > PPP Fe-Zn-dependent phosphatase families > PP2A-class  phosphatase complexes (25); Protein modification > phosphorylation > protein serine/threonine phosphatase superfamily > PPP Fe-Zn-dependent phosphatase families > PP4-class phosphatase complex (4); Protein modification > phosphorylation > protein serine/threonine phosphatase superfamily > PPP Fe-Zn-dependent phosphatase families > PP5-class phosphatase (1); Protein modification > phosphorylation > protein serine/threonine phosphatase superfamily > PPP Fe-Zn-dependent phosphatase families > PP6-class phosphatase (2); Protein modification > phosphorylation > protein serine/threonine phosphatase superfamily > PPP Fe-Zn-dependent phosphatase families > PP7-class phosphatase (3); Protein modification > phosphorylation > protein serine/threonine phosphatase superfamily > PPP Fe-Zn-dependent phosphatase families > PPKL-class phosphatase (BSU/BSL) (3); Protein modification > phosphorylation > protein serine/threonine phosphatase superfamily > PPP Fe-Zn-dependent phosphatase families > Shewanella-like phosphatase (SLP) (2)
